# Inositol phosphate metabolism - Ipomoea nil (Japanese morning glory)
KEGG pathway ini00562
Organism: Ipomoea nil (Japanese morning glory) (Eukaryotes > Plants > Eudicots > Morning-glory family)
Genes are placed on KEGG's reference pathway by orthology. The organism may not use every step.
Class: Metabolism > Carbohydrate metabolism

Inositol phosphate metabolism, Ins(1,3,4)P3 => phytate (module M00132, complete in this genome)
(1) 1D-myo-Inositol 1,3,4-trisphosphate => 1D-myo-Inositol 1,3,4,6-tetrakisphosphate. ATP + 1D-myo-Inositol 1,3,4-trisphosphate <=> ADP + 1D-myo-Inositol 1,3,4,6-tetrakisphosphate (R03429, EC 2.7.1.159). Catalysed by inositol-1,3,4-trisphosphate 5/6-kinase / inositol-tetrakisphosphate 1-kinase: 109146505, 109170040, 109153336, 109153361; inositol-1,3,4-trisphosphate 5/6-kinase: 109189758.
(2) 1D-myo-Inositol 1,3,4,6-tetrakisphosphate => 1D-myo-Inositol 1,3,4,5,6-pentakisphosphate. ATP + 1D-myo-Inositol 1,3,4,6-tetrakisphosphate <=> ADP + 1D-myo-Inositol 1,3,4,5,6-pentakisphosphate (R03478, EC 2.7.1.140). Catalysed by inositol-polyphosphate multikinase: 109183005.
(3) 1D-myo-Inositol 1,3,4,5,6-pentakisphosphate => Phytic acid. Phytic acid + ADP <=> 1D-myo-Inositol 1,3,4,5,6-pentakisphosphate + ATP (R05202, EC 2.7.1.158). Catalysed by inositol-pentakisphosphate 2-kinase: 109149147, 109170253, 109155313.

Inositol phosphate metabolism, PI=> PIP2 => Ins(1,4,5)P3 => Ins(1,3,4,5)P4 (module M00130, partly present)
(1) 1-Phosphatidyl-D-myo-inositol => 1-Phosphatidyl-1D-myo-inositol 4-phosphate. ATP + 1-Phosphatidyl-D-myo-inositol <=> ADP + 1-Phosphatidyl-1D-myo-inositol 4-phosphate (R03361, EC 2.7.1.67). Catalysed by phosphatidylinositol 4-kinase A: 109161924, 109191348; phosphatidylinositol 4-kinase B: 109172535.
(2) 1-Phosphatidyl-1D-myo-inositol 4-phosphate => 1-Phosphatidyl-D-myo-inositol 4,5-bisphosphate. ATP + 1-Phosphatidyl-1D-myo-inositol 4-phosphate <=> ADP + 1-Phosphatidyl-D-myo-inositol 4,5-bisphosphate (R03469, EC 2.7.1.68). Catalysed by 1-phosphatidylinositol-4-phosphate 5-kinase: 109176154, 109158980, 109152986, 109169257, 109148274, 109155617, 109146578, 109161687, 109185330, 109173042, 109165747, 109182202.
(3) 1-Phosphatidyl-D-myo-inositol 4,5-bisphosphate => D-myo-Inositol 1,4,5-trisphosphate. 1-Phosphatidyl-D-myo-inositol 4,5-bisphosphate + H2O <=> D-myo-Inositol 1,4,5-trisphosphate + 1,2-Diacyl-sn-glycerol (R03435, EC 3.1.4.11). Catalysed by phosphatidylinositol phospholipase C, delta: 109173625, 109173626, 109181610, 109182836, 109186825, 109147668.
(4) D-myo-Inositol 1,4,5-trisphosphate => 1D-myo-Inositol 1,3,4,5-tetrakisphosphate. Reaction R03433. No gene is listed for this step.

Further reactions
- 1D-myo-Inositol 1,3,4,5-tetrakisphosphate => 1D-myo-Inositol 1,3,4-trisphosphate. 1D-myo-Inositol 1,3,4,5-tetrakisphosphate + H2O <=> 1D-myo-Inositol 1,3,4-trisphosphate + Orthophosphate (R03430, EC 3.1.3.56). Catalysed by type I inositol polyphosphate 5-phosphatase IP5P1/2: 109185382.
- 1D-myo-Inositol 1,3,4-trisphosphate => D-myo-Inositol 3,4-bisphosphate. 1D-myo-Inositol 1,3,4-trisphosphate + H2O <=> D-myo-Inositol 3,4-bisphosphate + Orthophosphate (R03427, EC 3.1.3.57). Catalysed by 3'(2'), 5'-bisphosphate nucleotidase / inositol polyphosphate 1-phosphatase: 109176801, 109160070.
- 1D-myo-Inositol 3-phosphate => myo-Inositol. 1D-myo-Inositol 3-phosphate + H2O <=> myo-Inositol + Orthophosphate (R01187, EC 3.1.3.25). Catalysed by myo-inositol-1(or 4)-monophosphatase: 109165548; inositol-phosphate phosphatase / L-galactose 1-phosphate phosphatase: 109165281; inositol-phosphate phosphatase / L-galactose 1-phosphate phosphatase / histidinol-phosphatase: 109162162.
- 1-Phosphatidyl-D-myo-inositol => Inositol 1-phosphate. 1-Phosphatidyl-D-myo-inositol + H2O <=> Inositol 1-phosphate + 1,2-Diacyl-sn-glycerol (R03332, EC 3.1.4.11, 3.1.4.3). Catalysed by phospholipase C: 109159680, 109163520, 109156077, 109164007; phosphatidylinositol phospholipase C, delta: 109173625, 109173626, 109181610, 109182836, 109186825, 109147668.
- Inositol 1-phosphate => myo-Inositol. Inositol 1-phosphate + H2O <=> myo-Inositol + Orthophosphate (R01185, EC 3.1.3.25). Catalysed by myo-inositol-1(or 4)-monophosphatase: 109165548; inositol-phosphate phosphatase / L-galactose 1-phosphate phosphatase: 109165281; inositol-phosphate phosphatase / L-galactose 1-phosphate phosphatase / histidinol-phosphatase: 109162162.
- 3-Oxopropanoate => Acetyl-CoA. 3-Oxopropanoate + CoA + NAD+ <=> Acetyl-CoA + CO2 + NADH + H+ (R00705, EC 1.2.1.18, 1.2.1.27). Catalysed by malonate-semialdehyde dehydrogenase (acetylating) / methylmalonate-semialdehyde dehydrogenase: 109161529, 109165136.
- 3-Oxopropanoate => Acetyl-CoA. 3-Oxopropanoate + CoA + NADP+ <=> Acetyl-CoA + CO2 + NADPH + H+ (R00706, EC 1.2.1.18). Catalysed by malonate-semialdehyde dehydrogenase (acetylating) / methylmalonate-semialdehyde dehydrogenase: 109161529, 109165136.
- Glycerone phosphate => D-Glyceraldehyde 3-phosphate. D-Glyceraldehyde 3-phosphate <=> Glycerone phosphate (R01015, EC 5.3.1.1). Catalysed by triosephosphate isomerase (TIM): 109156225, 109186493, 109154101, 109165144.
- myo-Inositol => D-Glucuronate. myo-Inositol + Oxygen <=> D-Glucuronate + H2O (R01184, EC 1.13.99.1). Catalysed by inositol oxygenase: 109186139, 109171116, 109147931, 109147932, 109147933, 109187251.
- myo-Inositol => 1-Phosphatidyl-D-myo-inositol. CDP-diacylglycerol + myo-Inositol <=> CMP + 1-Phosphatidyl-D-myo-inositol (R01802, EC 2.7.8.11). Catalysed by CDP-diacylglycerol--inositol 3-phosphatidyltransferase: 109162017, 109163466.
- 1-Phosphatidyl-D-myo-inositol => 1-Phosphatidyl-1D-myo-inositol 3-phosphate. ATP + 1-Phosphatidyl-D-myo-inositol <=> ADP + 1-Phosphatidyl-1D-myo-inositol 3-phosphate (R03362, EC 2.7.1.137). Catalysed by phosphatidylinositol 3-kinase: 109172080.
- 1-Phosphatidyl-1D-myo-inositol 3-phosphate => 1-Phosphatidyl-D-myo-inositol. 1-Phosphatidyl-1D-myo-inositol 3-phosphate + H2O <=> 1-Phosphatidyl-D-myo-inositol + Orthophosphate (R03363, EC 3.1.3.67). Catalysed by phosphatidylinositol-3,4,5-trisphosphate 3-phosphatase and dual-specificity protein phosphatase PTEN: 109153634, 109161517, 109188791, 109162125.
- Phosphatidylinositol-3,4,5-trisphosphate => 1-Phosphatidyl-D-myo-inositol 4,5-bisphosphate. Phosphatidylinositol-3,4,5-trisphosphate + H2O <=> 1-Phosphatidyl-D-myo-inositol 4,5-bisphosphate + Orthophosphate (R04513, EC 3.1.3.67). Catalysed by phosphatidylinositol-3,4,5-trisphosphate 3-phosphatase and dual-specificity protein phosphatase PTEN: 109153634, 109161517, 109188791, 109162125.
- 1-Phosphatidyl-1D-myo-inositol 3-phosphate => 1-Phosphatidyl-1D-myo-inositol 3,5-bisphosphate. ATP + 1-Phosphatidyl-1D-myo-inositol 3-phosphate <=> ADP + 1-Phosphatidyl-1D-myo-inositol 3,5-bisphosphate (R05802, EC 2.7.1.150). Catalysed by 1-phosphatidylinositol-3-phosphate 5-kinase: 109177377, 109160953, 109187486, 109187769, 109157752, 109192515.
- 1-Phosphatidyl-1D-myo-inositol 3,5-bisphosphate => 1-Phosphatidyl-1D-myo-inositol 5-phosphate. 1-Phosphatidyl-1D-myo-inositol 3,5-bisphosphate + H2O <=> 1-Phosphatidyl-1D-myo-inositol 5-phosphate + Orthophosphate (R10928, EC 3.1.3.95). Catalysed by myotubularin-related protein 1/2: 109148110.
- 1-Phosphatidyl-1D-myo-inositol 3,5-bisphosphate => 1-Phosphatidyl-1D-myo-inositol 3-phosphate. 1-Phosphatidyl-1D-myo-inositol 3,5-bisphosphate + H2O <=> 1-Phosphatidyl-1D-myo-inositol 3-phosphate + Orthophosphate (R12124, EC 3.1.3.-). Catalysed by phosphatidylinositol 3,5-bisphosphate 5-phosphatase: 109188139, 109176097, 109187917, 109190672.
- 1-Phosphatidyl-1D-myo-inositol 4-phosphate => 1-Phosphatidyl-D-myo-inositol. 1-Phosphatidyl-1D-myo-inositol 4-phosphate + H2O <=> 1-Phosphatidyl-D-myo-inositol + Orthophosphate (R11680, EC 3.1.3.-). Catalysed by phosphatidylinositol 4-phosphatase: 109170801, 109167668, 109159082, 109177587.
- myo-Inositol => 1D-myo-Inositol 3-phosphate. ATP + myo-Inositol <=> ADP + 1D-myo-Inositol 3-phosphate (R07279, EC 2.7.1.64). Catalysed by 1D-myo-inositol 3-kinase: 109173630, 109182906.
- D-myo-Inositol 1,4,5-trisphosphate => 1D-myo-Inositol 1,4-bisphosphate. D-myo-Inositol 1,4,5-trisphosphate + H2O <=> 1D-myo-Inositol 1,4-bisphosphate + Orthophosphate (R03394, EC 3.1.3.56). Catalysed by type I inositol polyphosphate 5-phosphatase IP5P1/2: 109185382.
- 1D-myo-Inositol 1,4-bisphosphate => myo-Inositol 4-phosphate. 1D-myo-Inositol 1,4-bisphosphate + H2O <=> myo-Inositol 4-phosphate + Orthophosphate (R03393, EC 3.1.3.57). Catalysed by 3'(2'), 5'-bisphosphate nucleotidase / inositol polyphosphate 1-phosphatase: 109176801, 109160070.
- myo-Inositol 4-phosphate => myo-Inositol. myo-Inositol 4-phosphate + H2O <=> myo-Inositol + Orthophosphate (R01186, EC 3.1.3.25). Catalysed by myo-inositol-1(or 4)-monophosphatase: 109165548; inositol-phosphate phosphatase / L-galactose 1-phosphate phosphatase: 109165281; inositol-phosphate phosphatase / L-galactose 1-phosphate phosphatase / histidinol-phosphatase: 109162162.
- D-myo-Inositol 1,4,5-trisphosphate => 1D-myo-Inositol 1,4,5,6-tetrakisphosphate. ATP + D-myo-Inositol 1,4,5-trisphosphate <=> ADP + 1D-myo-Inositol 1,4,5,6-tetrakisphosphate (R05800, EC 2.7.1.151). Catalysed by inositol-polyphosphate multikinase: 109183005.
- 1D-myo-Inositol 1,4,5,6-tetrakisphosphate => 1D-myo-Inositol 1,3,4,5,6-pentakisphosphate. ATP + 1D-myo-Inositol 1,4,5,6-tetrakisphosphate <=> ADP + 1D-myo-Inositol 1,3,4,5,6-pentakisphosphate (R05801, EC 2.7.1.151). Catalysed by inositol-polyphosphate multikinase: 109183005.
- 1D-myo-Inositol 1,3,4,5-tetrakisphosphate => D-myo-Inositol 1,4,5-trisphosphate. 1D-myo-Inositol 1,3,4,5-tetrakisphosphate + H2O <=> D-myo-Inositol 1,4,5-trisphosphate + Orthophosphate (R03434, EC 3.1.3.62). Catalysed by multiple inositol-polyphosphate phosphatase / 2,3-bisphosphoglycerate 3-phosphatase: 109154998.
- 1D-myo-Inositol 1,3,4-trisphosphate => 1D-myo-Inositol 1,3,4,5-tetrakisphosphate. ATP + 1D-myo-Inositol 1,3,4-trisphosphate <=> ADP + 1D-myo-Inositol 1,3,4,5-tetrakisphosphate (R03428, EC 2.7.1.159). Catalysed by inositol-1,3,4-trisphosphate 5/6-kinase / inositol-tetrakisphosphate 1-kinase: 109146505, 109170040, 109153336, 109153361; inositol-1,3,4-trisphosphate 5/6-kinase: 109189758.
- 1D-myo-Inositol 3,4,5,6-tetrakisphosphate <=> 1D-myo-Inositol 1,3,4,5,6-pentakisphosphate. ATP + 1D-myo-Inositol 3,4,5,6-tetrakisphosphate <=> ADP + 1D-myo-Inositol 1,3,4,5,6-pentakisphosphate (R03479, EC 2.7.1.134). Catalysed by inositol-1,3,4-trisphosphate 5/6-kinase / inositol-tetrakisphosphate 1-kinase: 109146505, 109170040, 109153336, 109153361.
- D-Glucose 6-phosphate <=> 1D-myo-Inositol 3-phosphate (R07324, EC 5.5.1.4). Catalysed by myo-inositol-1-phosphate synthase: 109177890.

Modules complete in this genome
- Inositol phosphate metabolism, Ins(1,3,4)P3 => phytate (M00132)
- UDP-GlcA biosynthesis, myo-inositol => GlcA => UDP-GlcA (M00994)
